EMBL GEMs Rhodoluna lacicola MWH Ta8: Cofactor and Prosthetic Group Biosynthesis
Organism: Rhodoluna lacicola MWH Ta8
98 reactions and 67 genes.
The model file names no subsystems; reactions are grouped by the subsystem or pathway that their identifiers have in BiGG, VMH, KEGG or MetaCyc, so a group may be only a fragment of its pathway.

reaction | equation | compartment | EC | gene rule | PMID
ASP1DC: Aspartate 1-decarboxylase | L-Aspartate + H+ -> Beta-Alanine + CO2 | cytosol | 4.1.1.15 | WP_038502201.1 | -
PANTS: Pantothenate synthase | Beta-Alanine + ATP + (R)-Pantoate -> AMP + H+ + (R)-Pantothenate + Diphosphate | cytosol | 6.3.2.1 | WP_038501708.1 | -
PNTK: Pantothenate kinase | ATP + (R)-Pantothenate -> D-4'-Phosphopantothenate + ADP + H+ | cytosol | 2.7.1.33 | WP_038503139.1 | -
PPNCL2: Phosphopantothenate-cysteine ligase | D-4'-Phosphopantothenate + CTP + L-Cysteine -> N-((R)-4-Phosphopantothenoyl)-L-cysteine + CMP + H+ + Diphosphate | cytosol | 6.3.2.5 | WP_038502427.1 | -
PPCDC: Phosphopantothenoylcysteine decarboxylase | N-((R)-4-Phosphopantothenoyl)-L-cysteine + H+ -> CO2 + Pantetheine 4'-phosphate | cytosol | 4.1.1.36 | WP_038502427.1 | -
PTPATi: Pantetheine-phosphate adenylyltransferase | ATP + H+ + Pantetheine 4'-phosphate -> Dephospho-CoA + Diphosphate | cytosol | 2.7.7.3 | WP_038502672.1 | -
DPCOAK: Dephospho-CoA kinase | ATP + Dephospho-CoA -> ADP + CoA + H+ | cytosol | 2.7.1.24 | WP_038502462.1 | -
ASPO3: L-aspartate oxidase | L-Aspartate + Ubiquinone-8 -> H+ + Iminoaspartate + Ubiquinol-8 | cytosol | - | WP_051636315.1 | -
QULNS: Quinolinate synthase | Dihydroxyacetone phosphate + Iminoaspartate -> 2 H2O + Phosphate + Quinolinate | cytosol | 2.5.1.72 | WP_038502982.1 | -
NNDPR: Nicotinate-nucleotide diphosphorylase (carboxylating) | 2 H+ + 5-Phospho-alpha-D-ribose 1-diphosphate + Quinolinate -> CO2 + Nicotinate D-ribonucleotide + Diphosphate | cytosol | 2.4.2.19 | WP_038502985.1 | -
ASPO4: L-aspartate oxidase | L-Aspartate + Menaquinone 8 -> H+ + Iminoaspartate + Menaquinol 8 | cytosol | - | WP_051636315.1 | -
ASPO5: L-aspartate oxidase | L-Aspartate + Fumarate -> H+ + Iminoaspartate + Succinate | cytosol | 1.5.99 | WP_051636315.1 | -
ASPO6: L-aspartate oxidase | L-Aspartate + O2 -> H+ + Hydrogen peroxide + Iminoaspartate | cytosol | 1.4.3.16 | WP_051636315.1 | -
BTS3r: Biotin synthase | Dethiobiotin + 2 Sulfur <-> Biotin + Hydrogen sulfide | cytosol | 2.8.1.6 | - | -
DB4PS: 3,4-Dihydroxy-2-butanone-4-phosphate synthase | D-Ribulose 5-phosphate -> 3,4-dihydroxy-2-butanone 4-phosphate + Formate + H+ | cytosol | 4.1.99.12 | - | -
RBFSa: Riboflavin synthase | 4-(1-D-Ribitylamino)-5-aminouracil + 3,4-dihydroxy-2-butanone 4-phosphate -> 6,7-Dimethyl-8-(1-D-ribityl)lumazine + 2 H2O + Phosphate | cytosol | 2.5.1.78 | WP_038503093.1 and WP_038503096.1 | -
RBFSb: Riboflavin synthase | 2 6,7-Dimethyl-8-(1-D-ribityl)lumazine -> 4-(1-D-Ribitylamino)-5-aminouracil + Riboflavin | cytosol | 2.5.1.9 | WP_038503093.1 and WP_038503096.1 | -
RBFK: Riboflavin kinase | ATP + Riboflavin -> ADP + FMN + H+ | cytosol | 2.7.1.26 | WP_038502081.1 | -
FMNAT: FMN adenylyltransferase | ATP + FMN + H+ -> FAD + Diphosphate | cytosol | 2.7.7.2 | WP_038502081.1 | -
FMNRx: FMN reductase | FMN + H+ + NADH -> Reduced FMN + NAD+ | cytosol | 1.5.1.42 | WP_038502734.1 | -
E4PD: Erythrose 4-phosphate dehydrogenase | D-Erythrose 4-phosphate + H2O + NAD+ <-> 4-Phospho-D-erythronate + 2 H+ + NADH | cytosol | 1.2.1.72 | - | -
PERD: Erythronate 4-phosphate (4per) dehydrogenase | 4-Phospho-D-erythronate + NAD+ <-> H+ + NADH + 2-Oxo-3-hydroxy-4-phosphobutanoate | cytosol | 1.1.1.290 | - | -
OHPBAT: O-Phospho-4-hydroxy-L-threonine:2-oxoglutarate aminotransferase | L-Glutamate + 2-Oxo-3-hydroxy-4-phosphobutanoate <-> 2-Oxoglutarate + O-Phospho-4-hydroxy-L-threonine | cytosol | 2.6.1.52 | WP_038502874.1 | -
OXGDC2: 2-oxoglutarate decarboxylase | 2-Oxoglutarate + H+ + Thiamine diphosphate -> CO2 + Succinate semialdehyde-thiamin diphosphate anion | cytosol | 4.1.1.71 | WP_051636156.1 | -
SHCHCS2: 2-succinyl-6-hydroxy-2,4-cyclohexadiene 1-carboxylate synthase | Isochorismate + Succinate semialdehyde-thiamin diphosphate anion -> 2-Succinyl-6-hydroxy-2,4-cyclohexadiene-1-carboxylate + Pyruvate + Thiamine diphosphate | cytosol | - | WP_051636156.1 | -
SUCBZS: O-succinylbenzoate-CoA synthase | 2-Succinyl-6-hydroxy-2,4-cyclohexadiene-1-carboxylate -> H2O + O-Succinylbenzoate | cytosol | 4.2.1.113 | WP_038502297.1 or WP_084321305.1 | -
SUCBZL: O-succinylbenzoate-CoA ligase | ATP + CoA + O-Succinylbenzoate -> AMP + Diphosphate + O-Succinylbenzoyl-CoA | cytosol | 6.2.1.26 | WP_051636155.1 | -
NPHS: Naphthoate synthase | O-Succinylbenzoyl-CoA -> CoA + 1,4-Dihydroxy-2-naphthoate | cytosol | 4.1.3.36 | WP_038501761.1 | -
DHNAOT: 1,4-dihydroxy-2-naphthoate octaprenyltransferase | 1,4-Dihydroxy-2-naphthoate + All-trans-Octaprenyl diphosphate -> 2-Demethylmenaquinone 8 + CO2 + H+ + Diphosphate | cytosol | - | WP_038501762.1 | -
DXPS: 1-deoxy-D-xylulose 5-phosphate synthase | Glyceraldehyde 3-phosphate + H+ + Pyruvate -> CO2 + 1-deoxy-D-xylulose 5-phosphate | cytosol | 2.2.1.7 | WP_038502369.1 | -
DXPRIi: 1-deoxy-D-xylulose reductoisomerase | 1-deoxy-D-xylulose 5-phosphate + H+ + NADPH -> 2-C-methyl-D-erythritol 4-phosphate + NADP+ | cytosol | 1.1.1.267 | WP_038502056.1 | -
MEPCT: 2-C-methyl-D-erythritol 4-phosphate cytidylyltransferase | 2-C-methyl-D-erythritol 4-phosphate + CTP + H+ -> 4-(cytidine 5'-diphospho)-2-C-methyl-D-erythritol + Diphosphate | cytosol | 2.7.7.60 | WP_051636185.1 | -
CDPMEK: 4-(cytidine 5'-diphospho)-2-C-methyl-D-erythritol kinase | 4-(cytidine 5'-diphospho)-2-C-methyl-D-erythritol + ATP -> 2-phospho-4-(cytidine 5'-diphospho)-2-C-methyl-D-erythritol + ADP + H+ | cytosol | 2.7.1.148 | WP_038502846.1 | -
MECDPS: 2-C-methyl-D-erythritol 2,4-cyclodiphosphate synthase | 2-phospho-4-(cytidine 5'-diphospho)-2-C-methyl-D-erythritol -> 2-C-methyl-D-erythritol 2,4-cyclodiphosphate + CMP | cytosol | 4.6.1.12 | WP_051636185.1 | -
MECDPDH2: 2C-methyl-D-erythritol 2,4 cyclodiphosphate dehydratase | 2-C-methyl-D-erythritol 2,4-cyclodiphosphate + NADH -> 1-hydroxy-2-methyl-2-(E)-butenyl 4-diphosphate + H2O + NAD+ | cytosol | - | WP_084321488.1 | -
DMPPS: 1-hydroxy-2-methyl-2-(E)-butenyl 4-diphosphate reductase (dmpp) | H+ + 1-hydroxy-2-methyl-2-(E)-butenyl 4-diphosphate + NADH -> Dimethylallyl diphosphate + H2O + NAD+ | cytosol | 1.17.1.2 | WP_038502461.1 or WP_038502797.1 | -
DMATT: Dimethylallyltranstransferase | Dimethylallyl diphosphate + Isopentenyl diphosphate -> Geranyl diphosphate + Diphosphate | cytosol | 2.5.1.1 | WP_038502605.1 or WP_084321307.1 | -
GRTT: Geranyltranstransferase | Geranyl diphosphate + Isopentenyl diphosphate -> Farnesyl diphosphate + Diphosphate | cytosol | 2.5.1.10 | WP_038502811.1 or WP_084321307.1 | -
HEMEOS: Heme O synthase | Farnesyl diphosphate + H2O + Protoheme -> Heme O + Diphosphate | cytosol | 2.5.1.- | WP_084321379.1 | -
OCTDPS: Octaprenyl pyrophosphate synthase | Farnesyl diphosphate + 5 Isopentenyl diphosphate -> All-trans-Octaprenyl diphosphate + 5 Diphosphate | cytosol | 2.5.1.90 | WP_084321307.1 | -
IPDPS: 1-hydroxy-2-methyl-2-(E)-butenyl 4-diphosphate reductase (ipdp) | H+ + 1-hydroxy-2-methyl-2-(E)-butenyl 4-diphosphate + NADH -> H2O + Isopentenyl diphosphate + NAD+ | cytosol | 1.17.1.2 | WP_038502461.1 or WP_038502797.1 | -
PDX5PS: Pyridoxine 5'-phosphate synthase | 1-deoxy-D-xylulose 5-phosphate + NAD+ + O-Phospho-4-hydroxy-L-threonine -> CO2 + H+ + 2 H2O + NADH + Pyridoxine 5'-phosphate + Phosphate | cytosol | - | - | -
PDX5POi: Pyridoxine 5'-phosphate oxidase | O2 + Pyridoxine 5'-phosphate -> Hydrogen peroxide + Pyridoxal 5'-phosphate | cytosol | 1.4.3.5 | WP_038503292.1 | -
ALATA_L2: Alanine transaminase | L-Alanine + Pyridoxal 5'-phosphate -> Pyridoxamine 5'-phosphate + Pyruvate | cytosol | - | - | -
HYPOE: Hypothetical enyme | H2O + Pyridoxamine 5'-phosphate -> Phosphate + Pyridoxamine | cytosol | 3.1.3.74 | WP_038503365.1 | -
PYAM5PO: Pyridoxamine 5'-phosphate oxidase | H2O + O2 + Pyridoxamine 5'-phosphate -> Hydrogen peroxide + Ammonium + Pyridoxal 5'-phosphate | cytosol | 1.4.3.5 | WP_038503292.1 | -
PYDXPP: Pyridoxal 5-phosphate phosphatase | H2O + Pyridoxal 5'-phosphate -> Phosphate + Pyridoxal | cytosol | 3.1.3.74 | WP_038501569.1 or WP_038503365.1 | -
PYDXK: Pyridoxal kinase | ATP + Pyridoxal -> ADP + H+ + Pyridoxal 5'-phosphate | cytosol | 2.7.1.35 | - | -
PDXPP: Pyridoxine 5-phosphate phosphatase | H2O + Pyridoxine 5'-phosphate -> Phosphate + Pyridoxine | cytosol | 3.1.3.74 | WP_038501569.1 or WP_038503365.1 | -
PYDXNK: Pyridoxine kinase | ATP + Pyridoxine -> ADP + H+ + Pyridoxine 5'-phosphate | cytosol | 2.7.1.35 | - | -
4HTHRS: 4-Hydroxy-L-threonine synthase | H2O + O-Phospho-4-hydroxy-L-threonine -> 4-Hydroxy-L-threonine + Phosphate | cytosol | 4.2.3.1 | WP_038502011.1 | -
4HTHRK: 4-Hydroxy-L-threonine kinase | 4-Hydroxy-L-threonine + ATP -> ADP + H+ + O-Phospho-4-hydroxy-L-threonine | cytosol | 2.7.1 | - | -
GDPDPK: GDP diphosphokinase | ATP + GDP -> AMP + H+ + Guanosine 3',5'-bis(diphosphate) | cytosol | 2.7.6.5 | - | -
PPGPPDP: Guanosine-3',5'-bis(diphosphate) 3'-diphosphatase | H2O + Guanosine 3',5'-bis(diphosphate) -> GDP + Diphosphate | cytosol | 3.1.7.2 | WP_051636296.1 | -
GTHOr: Glutathione oxidoreductase | Oxidized glutathione + H+ + NADPH <-> 2 Reduced glutathione + NADP+ | cytosol | 1.8.1.7 | - | -
GTPCI: GTP cyclohydrolase I | GTP + H2O -> 2-Amino-4-hydroxy-6-(erythro-1,2,3-trihydroxypropyl)dihydropteridine triphosphate + Formate + H+ | cytosol | 3.5.4.16 | WP_096334824.1 | -
DNTPPA: Dihydroneopterin triphosphate pyrophosphatase | 2-Amino-4-hydroxy-6-(erythro-1,2,3-trihydroxypropyl)dihydropteridine triphosphate + H2O -> Dihydroneopterin monophosphate + H+ + Diphosphate | cytosol | 3.6.1.67 | WP_038501911.1 or WP_038501992.1 or WP_038502526.1 | -
DNMPPA: Dihydroneopterin monophosphate dephosphorylase | Dihydroneopterin monophosphate + H2O -> Dihydroneopterin + Phosphate | cytosol | 3.6.1.- | WP_038501911.1 or WP_038501992.1 | -
DHNPA2r: Dihydroneopterin aldolase reversible | Dihydroneopterin <-> 6-hydroxymethyl dihydropterin + Glycolaldehyde | cytosol | 4.1.2.25 | WP_038501704.1 | -
HPPK2: 6-hydroxymethyl-dihydropterin pyrophosphokinase | 6-hydroxymethyl dihydropterin + ATP -> 6-hydroxymethyl-dihydropterin pyrophosphate + AMP + H+ | cytosol | 2.7.6.3 | WP_038501706.1 | -
DHPS2: Dihydropteroate synthase | 4-Aminobenzoate + 6-hydroxymethyl-dihydropterin pyrophosphate -> Dihydropteroate + Diphosphate | cytosol | 2.5.1.15 | WP_038503571.1 | -
DHFS: Dihydrofolate synthase | ATP + Dihydropteroate + L-Glutamate -> ADP + 7,8-Dihydrofolate + H+ + Phosphate | cytosol | 6.3.2.17 | WP_038503571.1 or WP_038503841.1 | -
DHFR: Dihydrofolate reductase | 7,8-Dihydrofolate + H+ + NADPH <-> NADP+ + 5,6,7,8-Tetrahydrofolate | cytosol | 1.5.1.3 | - | -
GTPCII2: GTP cyclohydrolase II (25drapp) | GTP + 3 H2O -> 2,5-Diamino-6-(ribosylamino)-4-(3H)-pyrimidinone 5'-phosphate + Formate + 2 H+ + Diphosphate | cytosol | 3.5.4.25 | - | -
DHPPDA2: Diaminohydroxyphosphoribosylaminopryrimidine deaminase (25drapp) | 2,5-Diamino-6-(ribosylamino)-4-(3H)-pyrimidinone 5'-phosphate + H+ + H2O -> 5-Amino-6-(5'-phosphoribosylamino)uracil + Ammonium | cytosol | 3.5.4.26 | WP_084321518.1 | -
APRAUR: 5-amino-6-(5-phosphoribosylamino)uracil reductase | 5-Amino-6-(5'-phosphoribosylamino)uracil + H+ + NADPH -> 5-Amino-6-(5'-phosphoribitylamino)uracil + NADP+ | cytosol | 1.1.1.193 | - | -
PMDPHT: Pyrimidine phosphatase | 5-Amino-6-(5'-phosphoribitylamino)uracil + H2O -> 4-(1-D-Ribitylamino)-5-aminouracil + Phosphate | cytosol | 3.1.3.- | - | -
GTPDPK: GTP diphosphokinase | ATP + GTP -> AMP + Guanosine 3'-diphosphate 5'-triphosphate + H+ | cytosol | 2.7.6.5 | WP_038502397.1 | -
GDPTPDP: Guanosine 3'-diphosphate 5'-triphosphate 3'-diphosphatase | Guanosine 3'-diphosphate 5'-triphosphate + H2O -> GTP + Diphosphate | cytosol | 3.1.7.2 | WP_051636296.1 | -
ICHORS: Isochorismate synthase | Chorismate <-> Isochorismate | cytosol | 5.4.4.2 | WP_051636157.1 | -
LIPOCT: Lipoyl(octanoyl) transferase | H+ + Octanoyl-ACP (n-C8:0ACP) -> Acyl carrier protein + Octanoate (protein bound) | cytosol | - | WP_051636243.1 | -
LIPOS: Lipoate synthase | [4Fe-4S] iron-sulfur cluster + 2 S-Adenosyl-L-methionine + H+ + NAD+ + Octanoate (protein bound) -> [2Fe-2S] iron-sulfur cluster + 2 5'-Deoxyadenosine + 2 Fe2+ + Lipoate (protein bound) + 2 L-Methionine + NADH | cytosol | - | WP_038502333.1 | -
BTS5: Biotin synthase | [2Fe-2S] iron-sulfur cluster + S-Adenosyl-L-methionine + Dethiobiotin -> [2Fe-1S] desulfurated iron-sulfur cluster + Biotin + 5'-Deoxyadenosine + H+ + L-Methionine | cytosol | - | - | -
I2FE2SR: ISC [2Fe-2S] regeneration | [2Fe-1S] desulfurated iron-sulfur cluster + IscS with bound sulfur + IscU scaffold protein -> 4 H+ + IscS sulfur acceptor protein + IscU with bound [2Fe-2S] cluster | cytosol | - | - | -
ICYSDS: ISC Cysteine desulfuration | L-Cysteine + IscS sulfur acceptor protein -> L-Alanine + IscS with bound sulfur | cytosol | - | WP_038504085.1 | -
I2FE2SS2: ISC [2Fe-2S] Synthesis II | FADH2 + 2 Fe2+ + 2 IscS with bound sulfur + IscU with bound [2Fe-2S] cluster -> FAD + 6 H+ + 2 IscS sulfur acceptor protein + IscU with two bound [2Fe-2S] clusters | cytosol | - | - | -
I4FE4SR: ISC [4Fe-4S] Reduction | FADH2 + 2 H+ + IscU with two bound [2Fe-2S] clusters -> FAD + IscU with bound [4Fe-4S] cluster | cytosol | - | - | -
I4FE4ST: ISC [4Fe-4S] Transfer | 4 H+ + IscU with bound [4Fe-4S] cluster -> [4Fe-4S] iron-sulfur cluster + IscU scaffold protein | cytosol | - | - | -
I2FE2ST: ISC [2Fe-2S] Transfer | 4 H+ + IscU with bound [2Fe-2S] cluster -> [2Fe-2S] iron-sulfur cluster + IscU scaffold protein | cytosol | - | - | -
5DOAN: 5'-deoxyadenosine nuclosidase | 5'-Deoxyadenosine + H2O -> 5'-deoxyribose + Adenine | cytosol | - | - | -
FCLT: Ferrochelatase | Fe2+ + Protoporphyrin -> 2 H+ + Protoheme | cytosol | 4.99.1.1 | WP_038501900.1 | -
MOHMT: 3-methyl-2-oxobutanoate hydroxymethyltransferase | 3-Methyl-2-oxobutanoate + H2O + 5,10-Methylenetetrahydrofolate -> 2-Dehydropantoate + 5,6,7,8-Tetrahydrofolate | cytosol | 2.1.2.11 | WP_038502324.1 | -
DPR: 2-dehydropantoate 2-reductase | 2-Dehydropantoate + H+ + NADPH -> NADP+ + (R)-Pantoate | cytosol | 1.1.1.169 | WP_038502955.1 | -
NADDP: NAD diphosphatase | H2O + NAD+ -> AMP + 2 H+ + NMN | cytosol | 3.6.1.9 | WP_051636191.1 or WP_051636222.1 | -
NMNAT: Nicotinamide-nucleotide adenylyltransferase | ATP + H+ + NMN -> NAD+ + Diphosphate | cytosol | 2.7.7.18 | - | -
NADK: NAD kinase | ATP + NAD+ -> ADP + H+ + NADP+ | cytosol | 2.7.1.23 | WP_038502655.1 | -
NADS1: NAD synthase (nh3) | ATP + Deamino-NAD+ + Ammonium -> AMP + H+ + NAD+ + Diphosphate | cytosol | 6.3.1.5 | WP_038502326.1 | -
TMK: Thiamine kinase | ATP + Thiamin -> ADP + H+ + Thiamin monophosphate | cytosol | 2.7.1.89 | - | -
TMPK: Thiamine-phosphate kinase | ATP + Thiamin monophosphate -> ADP + Thiamine diphosphate | cytosol | 2.7.4.16 | WP_084321431.1 | -
CPPPGO: Coproporphyrinogen oxidase (O2 required) | Coproporphyrinogen III + 2 H+ + O2 -> 2 CO2 + 2 H2O + Protoporphyrinogen IX | cytosol | 1.3.3.3 | WP_038502258.1 | -
PPPGO: Protoporphyrinogen oxidase (aerobic) | 1.5 O2 + Protoporphyrinogen IX -> 3 H2O + Protoporphyrin | cytosol | 1.3.3.4 | WP_038501899.1 or WP_038502019.1 | -
G1SAT: Glutamate-1-semialdehyde aminotransferase | L-Glutamate 1-semialdehyde <-> 5-Amino-4-oxopentanoate | cytosol | 5.4.3.8 | WP_038502209.1 or WP_051636168.1 | -
PPBNGS: Porphobilinogen synthase | 2 5-Amino-4-oxopentanoate -> H+ + 2 H2O + Porphobilinogen | cytosol | 4.2.1.24 | WP_038501894.1 | -
HMBS: Hydroxymethylbilane synthase | H2O + 4 Porphobilinogen -> Hydroxymethylbilane + 4 Ammonium | cytosol | 4.3.1.8 | WP_084321325.1 | -
UPP3S: Uroporphyrinogen-III synthase | Hydroxymethylbilane -> H2O + Uroporphyrinogen III | cytosol | 4.2.1.75 | - | -
UPPDC1: Uroporphyrinogen decarboxylase (uroporphyrinogen III) | 4 H+ + Uroporphyrinogen III -> 4 CO2 + Coproporphyrinogen III | cytosol | 4.1.1.37 | WP_038501898.1 | -
GLUTRR: Glutamyl-tRNA reductase | L-Glutamyl-tRNA(Glu) + H+ + NADPH -> L-Glutamate 1-semialdehyde + NADP+ + TRNA (Glu) | cytosol | 1.2.1.70 | WP_038501896.1 | -
GLUTRS: Glutamyl-tRNA synthetase | ATP + L-Glutamate + TRNA (Glu) -> AMP + L-Glutamyl-tRNA(Glu) + Diphosphate | cytosol | 6.1.1.24 | - | -